# Protein modification > phosphorylation > STE protein kinase superfamily > protein kinase (MAPKK)

Organism: Acer truncatum
Source: MapMan bin assignment (PLAZA 5.0)

Genes assigned to this bin (5):
Atru.chr9.1598 Atru.chr1.2767 Atru.chr6.2287 Atru.chr7.1645 Atru.chr7.1482

Identifier: 18.4.2.1
Parent bin: Protein modification > phosphorylation > STE protein kinase superfamily
